MapMan bin: Carbohydrate metabolism > trehalose metabolism > trehalose-6-phosphate phosphatase
Species: Cucumis sativus
Database: MapMan bin assignment (MapMan store resource 536)
Identifier: 3.3.2
Parent bin: Carbohydrate metabolism > trehalose metabolism

Genes assigned to this bin (8):
csav3_1g022900, csav3_3g003030, csav3_3g016150, csav3_3g022020, csav3_4g004750, csav3_6g045560, csav3_ung144090, csav3_ung213460
